# Arginine and proline metabolism - Natrinema halophilum
KEGG pathway haly00330
Organism: Natrinema halophilum (Prokaryotes > Archaea > Methanobacteriota > Natrinema)
Genes are placed on KEGG's reference pathway by orthology. The organism may not use every step.
Class: Metabolism > Amino acid metabolism

Proline biosynthesis, glutamate => proline (module M00015, complete in this genome):
Step 1: L-Glutamate => L-Glutamyl 5-phosphate. ATP + L-Glutamate <=> ADP + L-Glutamyl 5-phosphate (R00239, EC 2.7.2.11). Catalysed by glutamate 5-kinase: proB (HYG82_07960).
Step 2: L-Glutamyl 5-phosphate => L-Glutamate 5-semialdehyde. L-Glutamate 5-semialdehyde + Orthophosphate + NADP+ <=> L-Glutamyl 5-phosphate + NADPH + H+ (R03313, EC 1.2.1.41). Catalysed by glutamate-5-semialdehyde dehydrogenase: HYG82_07965.
Step 3: L-Glutamate 5-semialdehyde <=> (S)-1-Pyrroline-5-carboxylate. L-Glutamate 5-semialdehyde <=> (S)-1-Pyrroline-5-carboxylate + H2O (R03314). Non-enzymatic.
Step 4: (S)-1-Pyrroline-5-carboxylate <=> L-Proline. L-Proline + NADP+ <=> (S)-1-Pyrroline-5-carboxylate + NADPH + H+ (R01251, EC 1.5.1.2). Catalysed by pyrroline-5-carboxylate reductase: proC (HYG82_07955).

Proline metabolism (module M00972, partly present):
Step 1: L-Ornithine <=> L-Glutamate 5-semialdehyde. Reaction R00667. No gene is listed for this step.
Step 2: L-Glutamate 5-semialdehyde <=> (S)-1-Pyrroline-5-carboxylate. L-Glutamate 5-semialdehyde <=> (S)-1-Pyrroline-5-carboxylate + H2O (R03314). Non-enzymatic.
Step 3: (S)-1-Pyrroline-5-carboxylate <=> L-Proline. L-Proline + NAD+ <=> (S)-1-Pyrroline-5-carboxylate + NADH + H+ (R01248, EC 1.5.1.2). Catalysed by pyrroline-5-carboxylate reductase: proC. Alternatively: Reaction R01251 (proC), as in step 4 of module M00015.
Step 4: L-Proline => (S)-1-Pyrroline-5-carboxylate. L-Proline + Quinone <=> (S)-1-Pyrroline-5-carboxylate + Hydroquinone (R01253, EC 1.5.5.2). Catalysed by proline dehydrogenase: HYG82_09865.

Polyamine biosynthesis, arginine => agmatine => putrescine => spermidine (module M00133, partly present):
Step 1: L-Arginine => Agmatine. L-Arginine <=> Agmatine + CO2 (R00566, EC 4.1.1.19). Catalysed by arginine decarboxylase: HYG82_11880.
Step 2: Agmatine => Putrescine. Agmatine + H2O <=> Putrescine + Urea (R01157, EC 3.5.3.11). Catalysed by agmatinase: speB (HYG82_11310).
Step 3: New starting compound: S-Adenosyl-L-methionine => S-Adenosylmethioninamine. Reaction R00178. No gene is listed for this step.
Step 4: S-Adenosylmethioninamine + Putrescine => Spermidine. Reaction R01920. No gene is listed for this step.

Further reactions:
- N4-Acetylaminobutanal => 4-Acetamidobutanoate. N4-Acetylaminobutanal + NAD+ + H2O <=> 4-Acetamidobutanoate + NADH + H+ (R05050, EC 1.2.1.3). Catalysed by aldehyde dehydrogenase (NAD+): HYG82_00685, HYG82_03270, HYG82_06650, HYG82_15425, HYG82_21540.
- L-Arginine => L-Ornithine. L-Arginine + H2O <=> L-Ornithine + Urea (R00551, EC 3.5.3.1). Catalysed by arginase: rocF (HYG82_03700).
- 4-Guanidinobutanamide => 4-Guanidinobutanoate. 4-Guanidinobutanamide + H2O <=> 4-Guanidinobutanoate + Ammonia (R03180, EC 3.5.1.4). Catalysed by amidase: HYG82_05275, HYG82_20190.
- 4-Aminobutyraldehyde => 4-Aminobutanoate. 4-Aminobutyraldehyde + NADP+ + H2O <=> 4-Aminobutanoate + NADPH + H+ (R01986, EC 1.2.1.3). Catalysed by aldehyde dehydrogenase (NAD+): HYG82_00685, HYG82_03270, HYG82_06650, HYG82_15425, HYG82_21540.
- 4-Aminobutyraldehyde => 4-Aminobutanoate. 4-Aminobutyraldehyde + NAD+ + H2O <=> 4-Aminobutanoate + NADH + H+ (R02549, EC 1.2.1.3). Catalysed by aldehyde dehydrogenase (NAD+): HYG82_00685, HYG82_03270, HYG82_06650, HYG82_15425, HYG82_21540.
- Creatinine <=> Creatine. Creatinine + H2O <=> Creatine (R01884, EC 3.5.2.10). Catalysed by creatinine amidohydrolase: HYG82_17470, HYG82_18220, HYG82_22715.
- N-Methylhydantoin <=> N-Carbamoylsarcosine. ATP + N-Methylhydantoin + 2 H2O <=> ADP + Orthophosphate + N-Carbamoylsarcosine (R03187, EC 3.5.2.14). Catalysed by N-methylhydantoinase A: HYG82_12040; N-methylhydantoinase B: HYG82_12035.
- L-1-Pyrroline-3-hydroxy-5-carboxylate => Hydroxyproline. Hydroxyproline + NAD+ <=> L-1-Pyrroline-3-hydroxy-5-carboxylate + NADH + H+ (R03291, EC 1.5.1.2). Catalysed by pyrroline-5-carboxylate reductase: proC.
- L-1-Pyrroline-3-hydroxy-5-carboxylate => Hydroxyproline. Hydroxyproline + NADP+ <=> L-1-Pyrroline-3-hydroxy-5-carboxylate + NADPH + H+ (R03293, EC 1.5.1.2). Catalysed by pyrroline-5-carboxylate reductase: proC.
- L-erythro-4-Hydroxyglutamate => (4R)-4-Hydroxy-2-oxoglutarate. L-erythro-4-Hydroxyglutamate + 2-Oxoglutarate <=> (4R)-4-Hydroxy-2-oxoglutarate + L-Glutamate (R05052, EC 2.6.1.1). Catalysed by aspartate aminotransferase: HYG82_05520, HYG82_18845.

Modules complete in this genome:
- Proline biosynthesis, glutamate => proline (M00015)
